Listeria ivanovii subsp. ivanovii PAM 55
========================================

Carbohydrate-active enzymes of this genome, by CAZy family (locus or protein name [GenBank protein]).
Taxonomy ID: 881621
Lineage: cellular organisms; Bacteria; Bacillati; Bacillota; Bacilli; Caryophanales; Listeriaceae; Listeria; Listeria ivanovii; Listeria ivanovii subsp. ivanovii
Glycoside Hydrolases (GH) in 46 proteins; GlycosylTransferases (GT) in 21 proteins; Carbohydrate Esterases (CE) in 3 proteins; Carbohydrate-Binding Modules (CBM) in 7 proteins

GH1 (10): LIV_0859 [CBW85344.1]; LIV_0017 [CBW84498.1]; LIV_0247 [CBW84727.1]; LIV_0271 [CBW84749.1]; LIV_0502 [CBW84978.1]; LIV_2713 [CBW87215.1]; LIV_2649 [CBW87150.1]; LIV_0094 [CBW84577.1]; LIV_0240 [CBW84720.1]; LIV_0301 [CBW84777.1]
GH3 (2): LIV_1705 [CBW86192.1]; LIV_1571 [CBW86055.1]
GH4 (4): LIV_0460 [CBW84936.1]; LIV_0446 [CBW84923.1]; LIV_0077 [CBW84560.1]; LIV_1057 [CBW85544.1]
GH13 (6): LIV_1207 [CBW85693.1]; LIV_0236 [CBW84716.1]; LIV_0154 [CBW84637.1]; LIV_0800 [CBW85286.1]; LIV_0235 [CBW84715.1]; LIV_2773 [CBW87276.1]
GH18 (1): LIV_1860 [CBW86345.1]
GH18+CBM5 (1): LIV_0099 [CBW84582.1]
GH23 (1): LIV_0657 [CBW85135.1]
GH31 (2): LIV_0153 [CBW84636.1]; LIV_0152 [CBW84635.1]
GH31+CBM35 (1): LIV_2351 [CBW86848.1]
GH38 (2): LIV_1995 [CBW86481.1]; LIV_1996 [CBW86482.1]
GH65 (2): LIV_2766 [CBW87268.1]; LIV_2113 [CBW86602.1]
GH73 (4): LIV_2190 [CBW86683.1]; LIV_1022 [CBW85507.1]; LIV_1150 [CBW85638.1]; LIV_1151 [CBW85639.1]
GH73+CBM50+CBM50+CBM50 (1): LIV_2611 [CBW87111.1]
GH94 (1): LIV_1704 [CBW86191.1]
GH125 (2): LIV_1994 [CBW86480.1]; LIV_0440 [CBW84917.1]
GH126 (1): LIV_1893 [CBW86379.1]
GH130 (1): LIV_0802 [CBW85288.1]
GH140 (1): LIV_0981 [CBW85466.1]
GH170 (2): LIV_1632 [CBW86119.1]; LIV_1694 [CBW86181.1]
GT2 (6): LIV_1026 [CBW85511.1]; LIV_0875 [CBW85358.1]; LIV_0325 [CBW84801.1]; LIV_0628 [CBW85106.1]; LIV_1024 [CBW85509.1]; LIV_1029 [CBW85514.1]
GT4 (4): LIV_2469 [CBW86967.1]; LIV_2468 [CBW86966.1]; LIV_2634 [CBW87135.1]; LIV_2635 [CBW87136.1]
GT26 (1): LIV_2431 [CBW86929.1]
GT28 (1): LIV_2014 (MurG) [CBW86500.1]
GT51 (2): LIV_1869 (PbpA) [CBW86354.1]; LIV_2216 [CBW86710.1]
GT108 (1): LIV_0801 [CBW85287.1]
GT119 (5): LIV_1016 [CBW85501.1]; LIV_2607 [CBW87107.1]; LIV_2333 [CBW86828.1]; LIV_2334 [CBW86829.1]; LIV_2606 [CBW87106.1]
GT133 (1): LIV_2636 [CBW87137.1]
CE4 (2): LIV_0321 [CBW84797.1]; LIV_0347 [CBW84825.1]
CE9 (1): LIV_0902 [CBW85387.1]
CBM32+CBM32 (1): LIV_0078 [CBW84561.1]
CBM34+GH13 (1): LIV_2118 [CBW86607.1]
CBM50+CBM50 (1): LIV_2432 [CBW86930.1]
CBM50+CBM50+CBM50 (1): LIV_0512 (IaP) [CBW84988.1]